MapMan bin: RNA biosynthesis > transcriptional regulation > transcription factor (AS2/LOB)
Species: Arabidopsis thaliana
Database: MapMan bin assignment (PLAZA 5.0)
Identifier: 15.5.24
Parent bin: RNA biosynthesis > transcriptional regulation

Genes assigned to this bin (43):
- AS2 (Lateral organ boundaries (LOB) domain family protein)
- ASL1 (ASYMMETRIC LEAVES 2-like 1)
- ASL15 (Lateral organ boundaries (LOB) domain family protein)
- ASL5 (Lateral organ boundaries (LOB) domain family protein)
- ASL9 (ASYMMETRIC LEAVES 2-like 9)
- AT5G15060 (Lateral organ boundaries (LOB) domain family protein)
- JLO (Lateral organ boundaries (LOB) domain family protein)
- LBD1 (LOB domain-containing protein 1)
- LBD10 (LOB domain-containing protein 10)
- LBD11 (LOB domain-containing protein 11)
- LBD13 (LOB domain-containing protein 13)
- LBD14 (LOB domain-containing protein 14)
- LBD15 (LOB domain-containing protein 15)
- LBD16 (lateral organ boundaries-domain 16)
- LBD18 (LOB domain-containing protein 18)
- LBD19 (LOB domain-containing protein 19)
- LBD2 (LOB domain-containing protein 2)
- LBD20 (LOB domain-containing protein 20)
- LBD21 (LOB domain-containing protein 21)
- LBD22 (LOB domain-containing protein 22)
- LBD23 (LOB domain-containing protein 23)
- LBD24 (LOB domain-containing protein 24)
- LBD25 (LOB domain-containing protein 25)
- LBD26 (LOB domain-containing protein 26)
- LBD27 (LOB domain-containing protein 27)
- LBD28 (LOB domain-containing protein 28)
- LBD29 (lateral organ boundaries-domain 29)
- LBD31 (LOB domain-containing protein 31)
- LBD32 (LOB domain-containing protein 32)
- LBD33 (LOB domain-containing protein 33)
- LBD35 (LOB domain-containing protein 35)
- LBD37 (LOB domain-containing protein 37)
- LBD38 (LOB domain-containing protein 38)
- LBD39 (LOB domain-containing protein 39)
- LBD4 (LOB domain-containing protein 4)
- LBD40 (LOB domain-containing protein 40)
- LBD41 (LOB domain-containing protein 41)
- LBD42 (LOB domain-containing protein 42)
- LBD5 (LOB domain-containing protein 5)
- LBD7 (LOB domain-containing protein 7)
- LBD8 (LOB domain-containing protein 8)
- LBD9 (LOB domain-containing protein 9)
- LOB (Lateral organ boundaries (LOB) domain family protein)
